mRNA surveillance pathway - Microplitis demolitor
KEGG pathway mdl03015
Organism: Microplitis demolitor (Eukaryotes > Animals > Insects > Hymenoptera)
The steps and any description are KEGG's general ones. This genome's genes are matched to them by orthology.
Class: Genetic Information Processing > Translation

The mRNA surveillance pathway is a quality control mechanism that detects and degrades abnormal mRNAs. These pathways include nonsense-mediated mRNA decay (NMD), nonstop mRNA decay (NSD), and no-go decay (NGD). NMD is a mechanism that eliminates mRNAs containing premature translation-termination codons (PTCs). In vertebrates, PTCs trigger efficient NMD when located upstream of an exon junction complex (EJC). Upf3, together with Upf1 and Upf2, may signal the presence of the PTC to the 5'end of the transcript, resulting in decapping and rapid exonucleolytic digestion of the mRNA. In the NSD pathway, which targets mRNAs lacking termination codons, the ribosome is believed to translate through the 3' untranslated region and stall at the end of the poly(A) tail. NSD involves an eRF3-like protein, Ski7p, which is hypothesized to bind the empty A site of the ribosome and recruit the exosome to degrade the mRNA from the 3' end. NGD targets mRNAs with stalls in translation elongation for endonucleolytic cleavage in a process involving the Dom34 and Hbs1 proteins.

Interactions and regulation (reference wiring, genes placed by orthology)
  Cbp80 binds Cbp20 and Upf1.
  Cpsf5 binds Cpsf6.
  cbc/103573170 [CLP1] binds Pcf11.
  The complex of Fip1 + Cpsf73/103576747 [CPSF3] + CPSF2/103576748 [CPSF2] + CPSF1 + Clp binds the complex of Wdr33 + Wdr82 + 103571283 [PPP1C]/103574365 [PPP1C] + Ssu72.
  103571260 [NXF] group (103571260 [NXF], 103575382 [NXF], 103575383 [NXF], 103578737 [NXF], 103578738 [NXF], 103580126 [NXF]) binds Nxt1.
  Sym/103580439 [SYMPK] binds the complex of CstF50 + CstF64 + su(f).
  Rbp6/Hrb27C/103572565 [MSI] binds pAbp.
  eRF1 binds the complex of Upf1 + Upf2 + Upf3.
  The complex of Upf1 + Upf2 + Upf3 binds eRF3.
  eRF3 binds pAbp.
  nonC binds mts group (mts, tws, wdb, Pp2A-29B, 103569175 [PPP2R3], 103573275 [PPP2R3], 103573171 [PPP2R5]) and 103570955 [SMG7].
  nonC activates Upf1 by phosphorylation and binding.
  103570955 [SMG7] binds Smg5 and Upf1.
  Smg5 binds Upf1.
  mts group binds Smg5 and 103572201 [SMG6].
  103572201 [SMG6] binds Upf1.
  HBS1 binds 103579784 [PELO].

Genes
  Cbp80 (103570554): nuclear cap-binding protein subunit 1 [K12882]
  Cbp20 (103572882): nuclear cap-binding protein subunit 2 [K12883]
  Upf3 (103569267): regulator of nonsense transcripts 3A [K14328]
  tsu (103580716): RNA-binding protein 8A [K12876]
  mago (103574812): protein mago nashi homolog [K12877]
  btz (103577557): protein CASC3 [K14323]
  103578829: eukaryotic initiation factor 4A-III [K13025; EC 5.6.2.7]
  Bin1 (103575278): histone deacetylase complex subunit SAP18 [K14324]
  Pnn (103571879): pinin [K13114]
  Acn (103570963): apoptotic chromatin condensation inducer in the nucleus [K12875]
  RnpS1 (103577516): RNA-binding protein with serine-rich domain 1-A [K14325]
  Ref1 (103579611): THO complex subunit 4 [K12881]
  Dbp80 (103578062): DEAD-box helicase Dbp80 isoform X1 [K18655; EC 5.6.2.7]
  Gle1 (103570890): nucleoporin GLE1 [K18723]
  103571260: nuclear RNA export factor 2-like [K14284]
  103575382: nuclear RNA export factor 1 [K14284]
  103575383: nuclear RNA export factor 1-like [K14284]
  103578737: nuclear RNA export factor 1 [K14284]
  103578738: nuclear RNA export factor 1-like isoform X1 [K14284]
  103580126: nuclear RNA export factor 2 [K14284]
  Nxt1 (103578896): NTF2-related export protein [K14285]
  Hel25E (103569806): ATP-dependent RNA helicase WM6 [K12812; EC 5.6.2.7]
  Pym (103572342): partner of Y14 and mago [K14294]
  Srrm1 (103573101): serine/arginine repetitive matrix protein 1 isoform X1 [K13171]
  106693755: mRNA-capping enzyme [K13917; EC 2.7.7.50, 3.6.1.74]
  Rnmt (103577154): mRNA cap guanine-N7 methyltransferase [K00565; EC 2.1.1.56]
  103569831: RNA-binding protein cabeza [K13098]
  TBPH (103578168): heterogeneous nuclear ribonucleoprotein 1 isoform X1 [K23600]
  Pabp2 (103580428): polyadenylate-binding protein 2 [K14396]
  Cpsf5 (103575753): cleavage and polyadenylation specificity factor subunit 5 [K14397]
  Cpsf6 (103570499): cleavage and polyadenylation specificity factor subunit CG7185 isoform X1 [K14398]
  hrg (103575504): poly(A) polymerase type 3 isoform X1 [K14376; EC 2.7.7.19]
  cbc (103573103): protein CLP1 homolog [K14399; EC 2.7.1.78]
  103573170: protein CLP1 homolog [K14399; EC 2.7.1.78]
  Pcf11 (103577908): uncharacterized protein LOC103577908 [K14400]
  CPSF1 (103574165): cleavage and polyadenylation specificity factor subunit 1 [K14401]
  CPSF2 (103576746): probable cleavage and polyadenylation specificity factor subunit 2 [K14402]
  103576748: probable cleavage and polyadenylation specificity factor subunit 2 [K14402]
  103576747: cleavage and polyadenylation specificity factor 73-like [K14403; EC 3.1.27.-]
  Cpsf73 (103579004): cleavage and polyadenylation specificity factor 73 [K14403; EC 3.1.27.-]
  Clp (103572340): cleavage and polyadenylation specificity factor subunit 4 [K14404]
  Fip1 (103578706): pre-mRNA 3'-end-processing factor FIP1 [K14405]
  Wdr33 (103577999): uncharacterized protein LOC103577999 [K15542]
  Wdr82 (103569811): WD repeat-containing protein 82 [K14962]
  103571283: serine/threonine-protein phosphatase alpha-2 isoform [K06269; EC 3.1.3.16]
  103574365: serine/threonine-protein phosphatase PP1-beta catalytic subunit [K06269; EC 3.1.3.16]
  Ssu72 (103577924): RNA polymerase II subunit [K15544; EC 3.1.3.16]
  CstF50 (103578573): cleavage stimulation factor subunit 1 [K14406]
  CstF64 (103570791): cleavage stimulation factor subunit 2 [K14407]
  su(f) (103576447): protein suppressor of forked [K14408]
  Sym (103569252): symplekin [K06100]
  103580439: symplekin-like [K06100]
  Rbp6 (103568456): RNA-binding protein Musashi homolog Rbp6 [K14411]
  103572565: RNA-binding protein Musashi homolog 2-like [K14411]
  Hrb27C (103577111): heterogeneous nuclear ribonucleoprotein 27C isoform X1 [K14411]
  pAbp (103569239): polyadenylate-binding protein 4-like isoform X2 [K13126]
  eRF1 (103570771): eukaryotic peptide chain release factor subunit 1 [K03265]
  eRF3 (103568848): eukaryotic peptide chain release factor GTP-binding subunit ERF3A [K03267]
  Upf1 (103577127): regulator of nonsense transcripts 1 homolog [K14326; EC 5.6.2.5, 5.6.2.3]
  Upf2 (103574158): regulator of nonsense transcripts 2 [K14327]
  nonC (103580530): serine/threonine-protein kinase SMG1 isoform X1 [K08873; EC 2.7.11.1]
  103570955: protein SMG7 [K14409]
  Smg5 (103568425): protein SMG5 [K11125]
  103572201: telomerase-binding protein EST1A-like [K11124; EC 3.1.-.-]
  mts (103575423): serine/threonine-protein phosphatase 2A catalytic subunit beta isoform [K04382; EC 3.1.3.16]
  Pp2A-29B (103569520): serine/threonine-protein phosphatase 2A 65 kDa regulatory subunit [K03456]
  tws (103571851): serine/threonine-protein phosphatase 2A 55 kDa regulatory subunit [K04354]
  103569175: serine/threonine-protein phosphatase 2A regulatory subunit B'' subunit gamma isoform X1 [K11583]
  103573275: uncharacterized protein LOC103573275 [K11583]
  103573171: serine/threonine-protein phosphatase 2A 56 kDa regulatory subunit gamma isoform isoform X1 [K11584]
  wdb (103576698): serine/threonine-protein phosphatase 2A 56 kDa regulatory subunit epsilon isoform [K11584]
  HBS1 (103577335): HBS1-like protein isoform X1 [K14416]
  103579784: protein pelota [K06965]
